Pathway: Linoleic acid metabolism - Melampsora larici-populina
KEGG pathway mlr00591
Organism: Melampsora larici-populina (Eukaryotes > Fungi > Basidiomycetes > Pucciniomycetes)
The steps and any description are KEGG's general ones. This genome's genes are matched to them by orthology.
Class: Metabolism > Lipid metabolism

## Reactions
Phosphatidylcholine => Linoleate. Phosphatidylcholine + H2O <=> 1-Acyl-sn-glycero-3-phosphocholine + Linoleate (R07064, EC 3.1.1.4). Catalysed by cytosolic phospholipase A2: MELLADRAFT_86725.
Linoleate => (8E,10R,12Z)-10-Hydroperoxy-8,12-octadecadienoate. Linoleate + Oxygen <=> (8E,10R,12Z)-10-Hydroperoxy-8,12-octadecadienoate (R09811, EC 1.13.11.62). Catalysed by linoleate 10R-lipoxygenase: MELLADRAFT_116583, MELLADRAFT_76882.

## Compounds on the reference map, across all species
Phosphatidylcholine; Arachidonate; Linoleate; Dihomo-gamma-linolenate; Rumenic acid; (9Z,11E)-(13S)-13-Hydroperoxyoctadeca-9,11-dienoic acid; (6Z,9Z,12Z)-Octadecatrienoic acid; Crepenynate; (9Z,12Z)-(11S)-11-Hydroperoxyoctadeca-9,12-dienoic acid; (7S,8S)-DiHODE; 13(S)-HODE; 13-OxoODE; 9-OxoODE; 9(S)-HODE; 9(10)-EpOME; 12(13)-EpOME; 9(S)-HPODE; 9,10-DHOME; 12,13-DHOME; 8(R)-HPODE; 12,13-Epoxy-9-hydroxy-10-octadecenoate; 9,12,13-TriHOME; 9,10-Epoxy-13-hydroxy-11-octadecenoate; 9,10,13-TriHOME; 9,10-12,13-Diepoxyoctadecanoate; 9,10-Dihydroxy-12,13-epoxyoctadecanoate; (8E,10R,12Z)-10-Hydroperoxy-8,12-octadecadienoate; 5S,8R-DiHODE; (9Z,11E)-12-[(1E)-Hex-1-en-1-yloxy]dodeca-9,11-dienoic acid

## Related pathways
Arachidonic acid metabolism
